Organism: Nitrosophilus alvini EPR55-1, genome GCF_015100395.1 (Campylobacterota); 17 of 23 orthologous groups of one pathway present.

- AroG2, 3-deoxy-D-arabino-heptulosonate 7-phosphate (DAHP) synthase (COG3200; EC 2.5.1.54): EPR_RS06300 (WP_200762401.1, 450 aa)
  D-erythrose 4-phosphate + phosphoenolpyruvate + H2O = 7-phospho-2-dehydro-3-deoxy-D-arabino-heptonate + phosphate
- AroB, 3-dehydroquinate synthetase (COG0337; EC 4.2.3.4): EPR_RS04500 (WP_200764081.1, 350 aa)
  7-phospho-2-dehydro-3-deoxy-D-arabino-heptonate = 3-dehydroquinate + phosphate
- AroQ, 3-dehydroquinate dehydratase (COG0757; EC 4.2.1.10): EPR_RS07060 (WP_200762539.1, 159 aa)
  3-dehydroquinate = 3-dehydroshikimate + H2O
- AroE, Shikimate 5-dehydrogenase (COG0169; EC 1.1.1.25): EPR_RS06295 (WP_200762400.1, 261 aa)
  shikimate + NADP(+) = 3-dehydroshikimate + NADPH + H(+)
- AroK, Shikimate kinase (COG0703; EC 2.7.1.71): EPR_RS03375 (WP_200763870.1, 171 aa)
  shikimate + ATP = 3-phosphoshikimate + ADP + H(+)
- AroA, 5-enolpyruvylshikimate-3-phosphate synthase (COG0128; EC 2.5.1.19): EPR_RS03295 (WP_200763854.1, 432 aa)
  3-phosphoshikimate + phosphoenolpyruvate = 5-O-(1-carboxyvinyl)-3-phosphoshikimate + phosphate
- AroC, Chorismate synthase (COG0082; EC 4.2.3.5): EPR_RS00835 (WP_200763142.1, 357 aa)
  5-O-(1-carboxyvinyl)-3-phosphoshikimate = chorismate + phosphate
- PheA, Chorismate mutase (COG1605; EC 5.4.99.5): EPR_RS04780 (WP_200762127.1, 98 aa), EPR_RS07430 (WP_200762599.1, 352 aa)
  chorismate = prephenate
- PheA2, Prephenate dehydratase (COG0077; EC 4.2.1.51): EPR_RS07430 (WP_200762599.1, 352 aa)
  prephenate + H(+) = 3-phenylpyruvate + CO2 + H2O
- TyrA, Prephenate dehydrogenase (COG0287; EC 1.3.1.12): EPR_RS07300 (WP_200762581.1, 275 aa)
  prephenate + NAD(+) = 3-(4-hydroxyphenyl)pyruvate + CO2 + NADH
- TrpE, Anthranilate/para-aminobenzoate synthases component I (COG0147): EPR_RS06290 (WP_200762399.1, 475 aa), EPR_RS07500 (WP_200762610.1, 315 aa)
- PabA, Anthranilate/para-aminobenzoate synthase component II (glutamine amidotransferase) (COG0512): EPR_RS03220 (WP_200763845.1, 189 aa)
- TrpD, Anthranilate phosphoribosyltransferase glycosyltransferase domain (COG0547; EC 2.4.2.18): EPR_RS05070 (WP_200762178.1, 329 aa)
  N-(5-phospho-beta-D-ribosyl)anthranilate + diphosphate = 5-phospho-alpha-D-ribose 1-diphosphate + anthranilate
- TrpF, Phosphoribosylanthranilate isomerase (COG0135; EC 5.3.1.24): EPR_RS07880 (WP_200762679.1, 199 aa)
  N-(5-phospho-beta-D-ribosyl)anthranilate = 1-(2-carboxyphenylamino)-1-deoxy-D-ribulose 5-phosphate
- TrpC, Indole-3-glycerol phosphate synthase (COG0134; EC 4.1.1.48): EPR_RS04680 (WP_200764114.1, 261 aa)
  1-(2-carboxyphenylamino)-1-deoxy-D-ribulose 5-phosphate + H(+) = (1S,2R)-1-C-(indol-3-yl)glycerol 3-phosphate + CO2 + H2O
- TrpA, Tryptophan synthase alpha chain (COG0159; EC 4.2.1.20): EPR_RS07590 (WP_200762627.1, 246 aa)
  (1S,2R)-1-C-(indol-3-yl)glycerol 3-phosphate + L-serine = D-glyceraldehyde 3-phosphate + L-tryptophan + H2O
- TrpB, Tryptophan synthase beta chain (COG0133; EC 4.2.1.20): EPR_RS03675 (WP_200764150.1, 401 aa)
  (1S,2R)-1-C-(indol-3-yl)glycerol 3-phosphate + L-serine = D-glyceraldehyde 3-phosphate + L-tryptophan + H2O
Not found in this genome: AroGA (COG2876), AroG1 (COG0722), AroD (COG0710), AroK2 (COG1685), AroH (COG4401), TrpB2 (COG1350)

Pathway or system: Aromatic amino acid biosynthesis.
